AGORA2 Staphylococcus haemolyticus R1P1: Glycerophospholipid metabolism (part 2 of 2)
Organism: Staphylococcus haemolyticus R1P1
170 reactions and 57 genes.

87. isohexadecanoyl-phosphatidate cytidylyltransferase (DASYNI16), EC 2.7.7.41
   CTP + proton + 1,2-diisohexadecanoyl-sn-glycerol 3-phosphate (14-methyl-pentadecanoyl, iso-C16) => CDP-1,2-diisohexadecanoylglycerol (14-methyl-pentadecanoyl, iso-C16) + Diphosphate  (cytosol)
   Genes: WP_016930688.1 or O5S_RS0101755

88. isohexadecanoyl-CDPdiacylglycerolsn-glycerol-3-phosphate 3-phosphatidyltransferase (PGSAI16), EC 2.7.8.5
   CDP-1,2-diisohexadecanoylglycerol (14-methyl-pentadecanoyl, iso-C16) + Glycerol 3-phosphate => CMP + proton + Phosphatidylglycerophosphate (14-methylpentadecanoyl, iso-C16)  (cytosol)
   Genes: pgsA [WP_011275916.1] or O5S_RS0101645

89. isoheptadecanoyl-glycerol-3-phosphate O-acyltransferase (G3PATI17), EC 2.3.1.15
   Glycerol 3-phosphate + fa11coa, Iso-C17:0 CoA Isoheptadecanoyl-CoA => 1-isoheptadecanoyl-sn-glycerol 3-phosphate (15-methyl-hexadecanoyl, iso-C17) + Coenzyme A  (cytosol)
   Genes: plsY [WP_011275846.1] or (O5S_RS0101915 and O5S_RS0106595)

90. isoheptadecanoyl-1-acylglycerol-3-phosphate O-acyltransferase (ACOAAGPATI17), EC 2.3.1.51
   1-isoheptadecanoyl-sn-glycerol 3-phosphate (15-methyl-hexadecanoyl, iso-C17) + fa11coa, Iso-C17:0 CoA Isoheptadecanoyl-CoA => Coenzyme A + 1,2-diisoheptadecanoyl-sn-glycerol 3-phosphate (15-methyl-hexadecanoyl, iso-C17)  (cytosol)
   Genes: O5S_RS0103445 or EQ029_RS05565 [WP_011275497.1]

91. isoheptadecanoyl-phosphatidate cytidylyltransferase (DASYNI17), EC 2.7.7.41
   CTP + proton + 1,2-diisoheptadecanoyl-sn-glycerol 3-phosphate (15-methyl-hexadecanoyl, iso-C17) => CDP-1,2-diisoheptadecanoylglycerol (15-methyl-hexadecanoyl, iso-C17) + Diphosphate  (cytosol)
   Genes: O5S_RS0101755 or WP_016930688.1

92. isoheptadecanoyl-CDPdiacylglycerolsn-glycerol-3-phosphate 3-phosphatidyltransferase (PGSAI17), EC 2.7.8.5
   CDP-1,2-diisoheptadecanoylglycerol (15-methyl-hexadecanoyl, iso-C17) + Glycerol 3-phosphate => CMP + proton + Phosphatidylglycerophosphate (15-methyl-hexadecanoyl, iso-C17)  (cytosol)
   Genes: O5S_RS0101645 or pgsA [WP_011275916.1]

93. isoheptadecanoyl-Phosphatidylglycerophosphate phosphohydrolase (PGPPI17), EC 3.1.3.27
   Water + Phosphatidylglycerophosphate (15-methyl-hexadecanoyl, iso-C17) => Phosphatidylglycerol (15-methyl-hexadecanoyl, iso-C17) + hydrogenphosphate  (cytosol)

94. isoheptadecanoyl-CDPdiacylglycerol-serine O-phosphatidyltransferase (PSSAI17), EC 2.7.8.8
   CDP-1,2-diisoheptadecanoylglycerol (15-methyl-hexadecanoyl, iso-C17) + L-serine => CMP + proton + Phosphatidylserine (15-methyl-hexadecanoyl, iso-C17)  (cytosol)

95. isoheptadecanoyl-phosphatidylserine decarboxylase (PSDI17), EC 4.1.1.65
   proton + Phosphatidylserine (15-methyl-hexadecanoyl, iso-C17) => Carbon dioxide + Phosphatidylethanolamine (15-methyl-hexadecanoyl, iso-C17)  (cytosol)

96. isoheptadecanoyl-phosphatidic acid phosphatase (PAI17P), EC 3.1.3.4
   Water + 1,2-diisoheptadecanoyl-sn-glycerol 3-phosphate (15-methyl-hexadecanoyl, iso-C17) => 1,2-Diisoheptadecanoyl-sn-glycerol + hydrogenphosphate  (cytosol)

97. isoheptadecanoyl-Diacylglycerol kinase (IHDGK), EC 2.7.1.107
   1,2-Diisoheptadecanoyl-sn-glycerol + ATP => ADP + proton + 1,2-diisoheptadecanoyl-sn-glycerol 3-phosphate (15-methyl-hexadecanoyl, iso-C17)  (cytosol)
   Genes: EQ029_RS06285 [WP_029376660.1] or EQ029_RS04710 [WP_011275360.1] or O5S_RS0107220

98. glycerol-3-phosphate cytidylyltransferase (G3PCT), EC 2.7.7.39
   CTP + Glycerol 3-phosphate + proton => CDPglycerol + Diphosphate  (cytosol)
   Genes: WP_016930898.1 or O5S_RS0104400

99. Glycerol-3-Phosphate Dehydrogenase (NAD) (G3PD1), EC 1.1.1.94
   Glycerol 3-phosphate + Nicotinamide adenine dinucleotide <=> Dihydroxyacetone phosphate + proton + Nicotinamide adenine dinucleotide - reduced  (cytosol)
   Genes: O5S_RS0109250 or O5S_RS0109250

100. Alkaline Phosphatase (ALKP), EC 3.1.3.1
   Dihydroxyacetone phosphate + Water => glycerone + hydrogenphosphate  (cytosol)
   Genes: WP_016930790.1 or WP_016930640.1 or O5S_RS0101240 or O5S_RS0100635

101. glycerol-3-phosphate dehydrogenase (NADP) (G3PD2), EC 1.1.1.94
   Glycerol 3-phosphate + Nicotinamide adenine dinucleotide phosphate => Dihydroxyacetone phosphate + proton + Nicotinamide adenine dinucleotide phosphate - reduced  (cytosol)
   Genes: O5S_RS0109250 or O5S_RS0109250

102. glycerol-3-phosphate dehydrogenase (ubiquinone-8) (G3PD5), EC 1.1.99.5
   Glycerol 3-phosphate + Ubiquinone-8 => Dihydroxyacetone phosphate + Ubiquinol-8  (cytosol)
   Genes: WP_016930676.1 or WP_016931258.1

103. glycerol-3-phosphate dehydrogenase (menaquinone-8) (G3PD6), EC 1.1.99.5
   Glycerol 3-phosphate + Menaquinone 8 => Dihydroxyacetone phosphate + Menaquinol 8  (cytosol)
   Genes: O5S_RS0101555

104. glycerol-3-phosphate dehydrogenase (demethylmenaquinone-8) (G3PD7), EC 1.1.99.5
   2-Demethylmenaquinone 8 + Glycerol 3-phosphate => 2-Demethylmenaquinol 8 + Dihydroxyacetone phosphate  (cytosol)
   Genes: O5S_RS0101555

105. glycerol 3 phosphate dehydrogenase FAD irreversible (G3PD8i)
   Flavin adenine dinucleotide oxidized + Glycerol 3-phosphate => Dihydroxyacetone phosphate + Flavin adenine dinucleotide reduced  (cytosol)
   Genes: O5S_RS0101555 or (WP_016931258.1 or WP_016930676.1)

106. Glycerophosphodiester glycerophosphohydrolase (GPDGPH)
   Glycerophosphodiester + Water <=> Glycerol 3-phosphate + proton + alcohol  (cytosol)
   Genes: EQ029_RS05595 [WP_011275503.1] or WP_048667950.1

107. Phosphatidylserine syntase (n-C18:0) (PSSA180), EC 2.7.8.8
   CDP-1,2-dioctadecanoylglycerol + L-serine => CMP + proton + phosphatidylserine (dioctadecanoyl, n-C18:0)  (cytosol)

108. Phosphatidylserine decarboxylase (n-C18:0) (PSD180), EC 4.1.1.65
   proton + phosphatidylserine (dioctadecanoyl, n-C18:0) => Carbon dioxide + phosphatidylethanolamine (dioctadecanoyl, n-C18:0)  (cytosol)

109. anteisopentadecanoyl-UDP-glucosyltransferase (monoglucosyl) (AIPDUDPMG)
   1,2-Dianteisopentadecanoyl-sn-glycerol + UDPglucose <=> proton + Monoglucosyl-1,2 dianteisopentadecanoylglycerol + UDP  (cytosol)
   Genes: O5S_RS0110045

110. anteisopentadecanoyl-UDP-glucosyltransferase (diglucosyl) (AIPDUDPG)
   Monoglucosyl-1,2 dianteisopentadecanoylglycerol + UDPglucose <=> Diglucosyl-1,2 dianteisopentadecanoylglycerol + proton + UDP  (cytosol)
   Genes: O5S_RS0110045

111. N-Acyl-L-amino-acid amidohydrolase (ALAAH)
   N-Acyl-L-amino acid + Water <=> R total + proton + L-2-Amino acid  (cytosol)
   Genes: EQ029_RS10500 [WP_011276525.1] or EQ029_RS00350 [WP_016930491.1]

112. apolipoprotein N acyl transferase (APAT), EC 2.3.1.-
   Acetyl-CoA + Water + 2,3,4,5-Tetrahydrodipicolinate <=> N Acetyl L 2 amino 6 oxopimelate + Coenzyme A  (cytosol)
   Genes: 1134914.3.2192.peg

113. CTP:D-fructose-6-phosphate 1-phosphotransferase (CTPF6PT)
   CTP + D-Fructose 6-phosphate <=> CDP + D-Fructose 1,6-bisphosphate + proton  (cytosol)
   Genes: O5S_RS0111540 or O5S_RS0111535 or EQ029_RS10880 [WP_011276689.1]

114. diacylglycerol kinase (n-C12:0) (DAGK120), EC 2.7.1.107
   1,2-Diacyl-sn-glycerol (didodecanoyl, n-C12:0) + ATP => ADP + proton + 1,2-didodecanoyl-sn-glycerol 3-phosphate  (cytosol)
   Genes: EQ029_RS04710 [WP_011275360.1] or EQ029_RS06285 [WP_029376660.1] or O5S_RS0107220

115. diacylglycerol kinase (n-C14:0) (DAGK140), EC 2.7.1.107
   1,2-Diacyl-sn-glycerol (ditetradecanoyl, n-C14:0) + ATP => ADP + proton + 1,2-ditetradecanoyl-sn-glycerol 3-phosphate  (cytosol)
   Genes: EQ029_RS06285 [WP_029376660.1] or EQ029_RS04710 [WP_011275360.1] or O5S_RS0107220

116. diacylglycerol kinase (n-C14:1) (DAGK141), EC 2.7.1.107
   1,2-Diacyl-sn-glycerol (ditetradec-7-enoyl, n-C14:1) + ATP => ADP + proton + 1,2-ditetradec-7-enoyl-sn-glycerol 3-phosphate  (cytosol)
   Genes: EQ029_RS06285 [WP_029376660.1] or EQ029_RS04710 [WP_011275360.1] or O5S_RS0107220

117. diacylglycerol kinase (n-C16:0) (DAGK160), EC 2.7.1.107
   1,2-Diacyl-sn-glycerol (dihexadecanoyl, n-C16:0) + ATP => ADP + proton + 1,2-dihexadecanoyl-sn-glycerol 3-phosphate  (cytosol)
   Genes: EQ029_RS04710 [WP_011275360.1] or EQ029_RS06285 [WP_029376660.1] or O5S_RS0107220

118. diacylglycerol kinase (n-C16:1) (DAGK161), EC 2.7.1.107
   1,2-Diacyl-sn-glycerol (dihexadec-9-enoyl, n-C16:1) + ATP => ADP + proton + 1,2-dihexadec-9-enoyl-sn-glycerol 3-phosphate  (cytosol)
   Genes: EQ029_RS06285 [WP_029376660.1] or EQ029_RS04710 [WP_011275360.1] or O5S_RS0107220

119. diacylglycerol kinase (n-C18:0) (DAGK180), EC 2.7.1.107
   1,2-Diacyl-sn-glycerol (dioctadecanoyl, n-C18:0) + ATP => ADP + proton + 1,2-dioctadecanoyl-sn-glycerol 3-phosphate  (cytosol)
   Genes: EQ029_RS06285 [WP_029376660.1] or EQ029_RS04710 [WP_011275360.1] or O5S_RS0107220

120. diacylglycerol kinase (n-C18:1) (DAGK181), EC 2.7.1.107
   1,2-Diacyl-sn-glycerol (dioctadec-11-enoyl, n-C18:1) + ATP => ADP + proton + 1,2-dioctadec-11-enoyl-sn-glycerol 3-phosphate  (cytosol)
   Genes: O5S_RS0107220 or EQ029_RS06285 [WP_029376660.1] or EQ029_RS04710 [WP_011275360.1]

121. Ethanolamine-Phosphate Cytidylyltransferase (EPCTX), EC 2.7.7.14
   (2-Aminoethyl)phosphonate + CTP + proton => CMP-2-aminoethylphosphonate + Diphosphate  (cytosol)
   Genes: O5S_RS0104025

122. Glycerol 1,2-cyclic phosphate 2-glycerophosphohydrolase (GCPGPH)
   Glycerol 1,2-cyclic phosphate + Water <=> DL-Glyceryl 1-phosphate  (cytosol)
   Genes: WP_048667950.1 or EQ029_RS05595 [WP_011275503.1]

123. Glycerophosphodiester Phosphodiesterase (Glycerophosphocholine) (GPDDA1), EC 3.1.4.2, 3.1.4.46
   sn-Glycero-3-phosphocholine + Water => Choline + Glycerol 3-phosphate + proton  (cytosol)
   Genes: (WP_011276108.1 or O5S_RS0103475 or O5S_RS0102330) or O5S_RS0108160 or (WP_048667950.1 or EQ029_RS05595 [WP_011275503.1])

124. Choline dehydrogenase (NADP) (CHOLDH)
   Choline + Nicotinamide adenine dinucleotide phosphate <=> betaine aldehyde + proton + Nicotinamide adenine dinucleotide phosphate - reduced  (cytosol)
   Genes: O5S_RS0101195 or EQ029_RS03695 [WP_011275164.1] or WP_016930632.1

125. Choline Kinase (CHOLK), EC 2.7.1.32
   ATP + Choline => ADP + choline phosphate(1-) + proton  (cytosol)
   Genes: O5S_RS0104115 or mvk [WP_011276657.1]

126. anteisopentadecanoyl-Diacylglycerol kinase (IAPDGK), EC 2.7.1.107
   1,2-Dianteisopentadecanoyl-sn-glycerol + ATP => ADP + proton + 1,2-dianteisopentadecanoyl-sn-glycerol 3-phosphate (12-methyl-tetradecanoyl, anteiso-C15)  (cytosol)
   Genes: EQ029_RS04710 [WP_011275360.1] or EQ029_RS06285 [WP_029376660.1] or O5S_RS0107220

127. isohexadecanoyl-Diacylglycerol kinase (IHXDGK), EC 2.7.1.107
   1,2-Diisohexadecanoyl-sn-glycerol + ATP => ADP + proton + 1,2-diisohexadecanoyl-sn-glycerol 3-phosphate (14-methyl-pentadecanoyl, iso-C16)  (cytosol)
   Genes: O5S_RS0107220 or EQ029_RS04710 [WP_011275360.1] or EQ029_RS06285 [WP_029376660.1]

128. isopentadecanoyl-Diacylglycerol kinase (IPDGK), EC 2.7.1.107
   1,2-Diisopentadecanoyl-sn-glycerol + ATP => ADP + proton + 1,2-diisopentadecanoyl-sn-glycerol 3-phosphate (13-methyl-tetradecanoyl, iso-C15)  (cytosol)
   Genes: O5S_RS0107220 or EQ029_RS04710 [WP_011275360.1] or EQ029_RS06285 [WP_029376660.1]

129. isotetradecanoyl-Diacylglycerol kinase (ITDGK), EC 2.7.1.107
   1,2-Diisotetradecanoyl-sn-glycerol + ATP => ADP + proton + 1,2-diisotetradecanoyl-sn-glycerol 3-phosphate (12-methyl-tridecanoyl, iso-C14)  (cytosol)
   Genes: EQ029_RS06285 [WP_029376660.1] or EQ029_RS04710 [WP_011275360.1] or O5S_RS0107220

130. Lysolecithin 2,3-acylmutase (LPCHOL23AM)
   2-Acyl-Sn-Glycero-3-Phosphocholine <=> lysophosphatidylcholine  (cytosol)
   Genes: glmM [WP_016931395.1] or O5S_RS0100885 or O5S_RS0111640

131. Lysophospholipase L1 (2-acylglycerophosphoethanolamine, n-C12:0) (LPLIPAL1E120), EC 3.1.1.5
   1-Acyl-sn-glycero-3-phosphoethanolamine (n-C12:0) + Water => laurate + sn-Glycero-3-phosphoethanolamine + proton  (cytosol)
   Genes: EQ029_RS07525 [WP_011275897.1] or O5S_RS0110280 or EQ029_RS05370 [WP_011275459.1] or O5S_RS0101550

132. Glycerophosphodiester phosphodiesterase (Glycerophosphoethanolamine) (GPDDA2), EC 3.1.4.46
   sn-Glycero-3-phosphoethanolamine + Water => Ethanolamine + Glycerol 3-phosphate + proton  (cytosol)
   Genes: (WP_011276108.1 or O5S_RS0103475 or O5S_RS0102330) or O5S_RS0108160 or (WP_048667950.1 or EQ029_RS05595 [WP_011275503.1])

133. Lysophospholipase L1 (2-acylglycerophosphoethanolamine, n-C14:0) (LPLIPAL1E140), EC 3.1.1.5
   1-Acyl-sn-glycero-3-phosphoethanolamine (n-C14:0) + Water => sn-Glycero-3-phosphoethanolamine + proton + tetradecanoate (n-C14:0)  (cytosol)
   Genes: EQ029_RS07525 [WP_011275897.1] or O5S_RS0110280 or O5S_RS0101550 or EQ029_RS05370 [WP_011275459.1]

134. Lysophospholipase L1 (2-acylglycerophosphoethanolamine, n-C14:1) (LPLIPAL1E141), EC 3.1.1.5
   1-Acyl-sn-glycero-3-phosphoethanolamine (n-C14:1) + Water => sn-Glycero-3-phosphoethanolamine + proton + tetradecenoate (n-C14:1)  (cytosol)
   Genes: EQ029_RS07525 [WP_011275897.1] or O5S_RS0110280 or EQ029_RS05370 [WP_011275459.1] or O5S_RS0101550

135. Lysophospholipase L1 (2-acylglycerophosphoethanolamine, n-C16:0) (LPLIPAL1E160), EC 3.1.1.5
   1-Acyl-sn-glycero-3-phosphoethanolamine (n-C16:0) + Water => sn-Glycero-3-phosphoethanolamine + proton + Hexadecanoate (n-C16:0)  (cytosol)
   Genes: EQ029_RS05370 [WP_011275459.1] or O5S_RS0101550 or EQ029_RS07525 [WP_011275897.1] or O5S_RS0110280

136. Lysophospholipase L1 (2-acylglycerophosphoethanolamine, n-C16:1) (LPLIPAL1E161), EC 3.1.1.5
   1-Acyl-sn-glycero-3-phosphoethanolamine (n-C16:1) + Water => sn-Glycero-3-phosphoethanolamine + proton + Hexadecenoate (n-C16:1)  (cytosol)
   Genes: EQ029_RS07525 [WP_011275897.1] or O5S_RS0110280 or O5S_RS0101550 or EQ029_RS05370 [WP_011275459.1]

137. Lysophospholipase L1 (2-acylglycerophosphoethanolamine, n-C18:0) (LPLIPAL1E180), EC 3.1.1.5
   1-Acyl-sn-glycero-3-phosphoethanolamine (n-C18:0) + Water => sn-Glycero-3-phosphoethanolamine + proton + octadecanoate (n-C18:0)  (cytosol)
   Genes: O5S_RS0110280 or EQ029_RS07525 [WP_011275897.1] or EQ029_RS05370 [WP_011275459.1] or O5S_RS0101550

138. Lysophospholipase L1 (2-acylglycerophosphoethanolamine, n-C18:1) (LPLIPAL1E181), EC 3.1.1.5
   1-Acyl-sn-glycero-3-phosphoethanolamine (n-C18:1) + Water => sn-Glycero-3-phosphoethanolamine + proton + octadecenoate (n-C18:1)  (cytosol)
   Genes: EQ029_RS07525 [WP_011275897.1] or O5S_RS0110280 or O5S_RS0101550 or EQ029_RS05370 [WP_011275459.1]

139. Lysophospholipase L1 (2-acylglycerophosphoglycerol, n-C12:0) (LPLIPAL1G120), EC 3.1.1.5
   1-Acyl-sn-glycero-3-phosphoglycerol (n-C12:0) + Water => laurate + Glycerophosphoglycerol + proton  (cytosol)
   Genes: O5S_RS0101550 or EQ029_RS05370 [WP_011275459.1] or EQ029_RS07525 [WP_011275897.1] or O5S_RS0110280

140. Glycerophosphodiester phosphodiesterase (Glycerophosphoglycerol) (GPDDA4), EC 3.1.4.46
   Glycerophosphoglycerol + Water => Glycerol 3-phosphate + Glycerol + proton  (cytosol)
   Genes: (O5S_RS0102330 or WP_011276108.1 or O5S_RS0103475) or O5S_RS0108160

141. Lysophospholipase L1 (2-acylglycerophosphoglycerol, n-C14:0) (LPLIPAL1G140), EC 3.1.1.5
   1-Acyl-sn-glycero-3-phosphoglycerol (n-C14:0) + Water => Glycerophosphoglycerol + proton + tetradecanoate (n-C14:0)  (cytosol)
   Genes: EQ029_RS05370 [WP_011275459.1] or O5S_RS0101550 or O5S_RS0110280 or EQ029_RS07525 [WP_011275897.1]

142. Lysophospholipase L1 (2-acylglycerophosphoglycerol, n-C14:1) (LPLIPAL1G141), EC 3.1.1.5
   1-Acyl-sn-glycero-3-phosphoglycerol (n-C14:1) + Water => Glycerophosphoglycerol + proton + tetradecenoate (n-C14:1)  (cytosol)
   Genes: EQ029_RS07525 [WP_011275897.1] or O5S_RS0110280 or O5S_RS0101550 or EQ029_RS05370 [WP_011275459.1]

143. Lysophospholipase L1 (2-acylglycerophosphoglycerol, n-C16:0) (LPLIPAL1G160), EC 3.1.1.5
   1-Acyl-sn-glycero-3-phosphoglycerol (n-C16:0) + Water => Glycerophosphoglycerol + proton + Hexadecanoate (n-C16:0)  (cytosol)
   Genes: EQ029_RS07525 [WP_011275897.1] or O5S_RS0110280 or O5S_RS0101550 or EQ029_RS05370 [WP_011275459.1]

144. Lysophospholipase L1 (2-acylglycerophosphoglycerol, n-C16:1) (LPLIPAL1G161), EC 3.1.1.5
   1-Acyl-sn-glycero-3-phosphoglycerol (n-C16:1) + Water => Glycerophosphoglycerol + proton + Hexadecenoate (n-C16:1)  (cytosol)
   Genes: EQ029_RS05370 [WP_011275459.1] or O5S_RS0101550 or EQ029_RS07525 [WP_011275897.1] or O5S_RS0110280

145. Lysophospholipase L1 (2-acylglycerophosphoglycerol, n-C18:0) (LPLIPAL1G180), EC 3.1.1.5
   1-Acyl-sn-glycero-3-phosphoglycerol (n-C18:0) + Water => Glycerophosphoglycerol + proton + octadecanoate (n-C18:0)  (cytosol)
   Genes: EQ029_RS05370 [WP_011275459.1] or O5S_RS0101550 or EQ029_RS07525 [WP_011275897.1] or O5S_RS0110280

146. Lysophospholipase L1 (2-acylglycerophosphoglycerol, n-C18:1) (LPLIPAL1G181), EC 3.1.1.5
   1-Acyl-sn-glycero-3-phosphoglycerol (n-C18:1) + Water => Glycerophosphoglycerol + proton + octadecenoate (n-C18:1)  (cytosol)
   Genes: O5S_RS0101550 or EQ029_RS05370 [WP_011275459.1] or EQ029_RS07525 [WP_011275897.1] or O5S_RS0110280

147. Lysophospholipase L2 (2-acylglycerophosphotidate, n-C12:0) (LPLIPAL2A120), EC 3.1.1.5
   2-dodecanoyl-sn-glycerol 3-phosphate + Water => laurate + Glycerol 3-phosphate + 2 proton  (cytosol)
   Genes: EQ029_RS05370 [WP_011275459.1] or O5S_RS0101550 or O5S_RS0110280 or EQ029_RS07525 [WP_011275897.1]

148. Lysophospholipase L2 (2-acylglycerophosphotidate, n-C14:0) (LPLIPAL2A140), EC 3.1.1.5
   2-tetradecanoyl-sn-glycerol 3-phosphate + Water => Glycerol 3-phosphate + 2 proton + tetradecanoate (n-C14:0)  (cytosol)
   Genes: O5S_RS0110280 or EQ029_RS07525 [WP_011275897.1] or O5S_RS0101550 or EQ029_RS05370 [WP_011275459.1]

149. Lysophospholipase L2 (2-acylglycerophosphotidate, n-C14:1) (LPLIPAL2A141), EC 3.1.1.5
   2-tetradec-7-enoyl-sn-glycerol 3-phosphate + Water => Glycerol 3-phosphate + 2 proton + tetradecenoate (n-C14:1)  (cytosol)
   Genes: O5S_RS0110280 or EQ029_RS07525 [WP_011275897.1] or O5S_RS0101550 or EQ029_RS05370 [WP_011275459.1]

150. Lysophospholipase L2 (2-acylglycerophosphotidate, n-C16:0) (LPLIPAL2A160), EC 3.1.1.5
   2-hexadecanoyl-sn-glycerol 3-phosphate + Water => Glycerol 3-phosphate + 2 proton + Hexadecanoate (n-C16:0)  (cytosol)
   Genes: EQ029_RS05370 [WP_011275459.1] or O5S_RS0101550 or O5S_RS0110280 or EQ029_RS07525 [WP_011275897.1]

151. Lysophospholipase L2 (2-acylglycerophosphotidate, n-C16:1) (LPLIPAL2A161), EC 3.1.1.5
   2-hexadec-9-enoyl-sn-glycerol 3-phosphate + Water => Glycerol 3-phosphate + 2 proton + Hexadecenoate (n-C16:1)  (cytosol)
   Genes: O5S_RS0101550 or EQ029_RS05370 [WP_011275459.1] or EQ029_RS07525 [WP_011275897.1] or O5S_RS0110280

152. Lysophospholipase L2 (2-acylglycerophosphotidate, n-C18:0) (LPLIPAL2A180), EC 3.1.1.5
   2-octadecanoyl-sn-glycerol 3-phosphate + Water => Glycerol 3-phosphate + 2 proton + octadecanoate (n-C18:0)  (cytosol)
   Genes: O5S_RS0110280 or EQ029_RS07525 [WP_011275897.1] or EQ029_RS05370 [WP_011275459.1] or O5S_RS0101550

153. Lysophospholipase L2 (2-acylglycerophosphotidate, n-C18:1) (LPLIPAL2A181), EC 3.1.1.5
   2-octadec-11-enoyl-sn-glycerol 3-phosphate + Water => Glycerol 3-phosphate + 2 proton + octadecenoate (n-C18:1)  (cytosol)
   Genes: EQ029_RS07525 [WP_011275897.1] or O5S_RS0110280 or EQ029_RS05370 [WP_011275459.1] or O5S_RS0101550

154. Lysophospholipase L2 (2-acylglycerophosphoethanolamine, n-C12:0) (LPLIPAL2E120), EC 3.1.1.5
   2-Acyl-sn-glycero-3-phosphoethanolamine (n-C12:0) + Water => laurate + sn-Glycero-3-phosphoethanolamine + proton  (cytosol)
   Genes: O5S_RS0101550 or EQ029_RS05370 [WP_011275459.1] or EQ029_RS07525 [WP_011275897.1] or O5S_RS0110280

155. Lysophospholipase L2 (2-acylglycerophosphoethanolamine, n-C14:0) (LPLIPAL2E140), EC 3.1.1.5
   2-Acyl-sn-glycero-3-phosphoethanolamine (n-C14:0) + Water => sn-Glycero-3-phosphoethanolamine + proton + tetradecanoate (n-C14:0)  (cytosol)
   Genes: EQ029_RS05370 [WP_011275459.1] or O5S_RS0101550 or O5S_RS0110280 or EQ029_RS07525 [WP_011275897.1]

156. Lysophospholipase L2 (2-acylglycerophosphoethanolamine, n-C14:1) (LPLIPAL2E141), EC 3.1.1.5
   2-Acyl-sn-glycero-3-phosphoethanolamine (n-C14:1) + Water => sn-Glycero-3-phosphoethanolamine + proton + tetradecenoate (n-C14:1)  (cytosol)
   Genes: EQ029_RS05370 [WP_011275459.1] or O5S_RS0101550 or EQ029_RS07525 [WP_011275897.1] or O5S_RS0110280

157. Lysophospholipase L2 (2-acylglycerophosphoethanolamine, n-C16:0) (LPLIPAL2E160), EC 3.1.1.5
   2-Acyl-sn-glycero-3-phosphoethanolamine (n-C16:0) + Water => sn-Glycero-3-phosphoethanolamine + proton + Hexadecanoate (n-C16:0)  (cytosol)
   Genes: O5S_RS0110280 or EQ029_RS07525 [WP_011275897.1] or EQ029_RS05370 [WP_011275459.1] or O5S_RS0101550

158. Lysophospholipase L2 (2-acylglycerophosphoethanolamine, n-C16:1) (LPLIPAL2E161), EC 3.1.1.5
   2-Acyl-sn-glycero-3-phosphoethanolamine (n-C16:1) + Water => sn-Glycero-3-phosphoethanolamine + proton + Hexadecenoate (n-C16:1)  (cytosol)
   Genes: O5S_RS0101550 or EQ029_RS05370 [WP_011275459.1] or EQ029_RS07525 [WP_011275897.1] or O5S_RS0110280

159. Lysophospholipase L2 (2-acylglycerophosphoethanolamine, n-C18:0) (LPLIPAL2E180), EC 3.1.1.5
   2-Acyl-sn-glycero-3-phosphoethanolamine (n-C18:0) + Water => sn-Glycero-3-phosphoethanolamine + proton + octadecanoate (n-C18:0)  (cytosol)
   Genes: EQ029_RS05370 [WP_011275459.1] or O5S_RS0101550 or O5S_RS0110280 or EQ029_RS07525 [WP_011275897.1]

160. Lysophospholipase L2 (2-acylglycerophosphoethanolamine, n-C18:1) (LPLIPAL2E181), EC 3.1.1.5
   2-Acyl-sn-glycero-3-phosphoethanolamine (n-C18:1) + Water => sn-Glycero-3-phosphoethanolamine + proton + octadecenoate (n-C18:1)  (cytosol)
   Genes: EQ029_RS07525 [WP_011275897.1] or O5S_RS0110280 or O5S_RS0101550 or EQ029_RS05370 [WP_011275459.1]

161. Lysophospholipase L2 (2-acylglycerophosphoglycerol, n-C12:0) (LPLIPAL2G120), EC 3.1.1.5
   2-Acyl-sn-glycero-3-phosphoglycerol (n-C12:0) + Water => laurate + Glycerophosphoglycerol + proton  (cytosol)
   Genes: EQ029_RS07525 [WP_011275897.1] or O5S_RS0110280 or EQ029_RS05370 [WP_011275459.1] or O5S_RS0101550

162. Lysophospholipase L2 (2-acylglycerophosphoglycerol, n-C14:0) (LPLIPAL2G140), EC 3.1.1.5
   2-Acyl-sn-glycero-3-phosphoglycerol (n-C14:0) + Water => Glycerophosphoglycerol + proton + tetradecanoate (n-C14:0)  (cytosol)
   Genes: O5S_RS0101550 or EQ029_RS05370 [WP_011275459.1] or O5S_RS0110280 or EQ029_RS07525 [WP_011275897.1]

163. Lysophospholipase L2 (2-acylglycerophosphoglycerol, n-C14:1) (LPLIPAL2G141), EC 3.1.1.5
   2-Acyl-sn-glycero-3-phosphoglycerol (n-C14:1) + Water => Glycerophosphoglycerol + proton + tetradecenoate (n-C14:1)  (cytosol)
   Genes: EQ029_RS07525 [WP_011275897.1] or O5S_RS0110280 or O5S_RS0101550 or EQ029_RS05370 [WP_011275459.1]

164. Lysophospholipase L2 (2-acylglycerophosphoglycerol, n-C16:0) (LPLIPAL2G160), EC 3.1.1.5
   2-Acyl-sn-glycero-3-phosphoglycerol (n-C16:0) + Water => Glycerophosphoglycerol + proton + Hexadecanoate (n-C16:0)  (cytosol)
   Genes: EQ029_RS05370 [WP_011275459.1] or O5S_RS0101550 or O5S_RS0110280 or EQ029_RS07525 [WP_011275897.1]

165. Lysophospholipase L2 (2-acylglycerophosphoglycerol, n-C16:1) (LPLIPAL2G161), EC 3.1.1.5
   2-Acyl-sn-glycero-3-phosphoglycerol (n-C16:1) + Water => Glycerophosphoglycerol + proton + Hexadecenoate (n-C16:1)  (cytosol)
   Genes: O5S_RS0110280 or EQ029_RS07525 [WP_011275897.1] or O5S_RS0101550 or EQ029_RS05370 [WP_011275459.1]

166. Lysophospholipase L2 (2-acylglycerophosphoglycerol, n-C18:0) (LPLIPAL2G180), EC 3.1.1.5
   2-Acyl-sn-glycero-3-phosphoglycerol (n-C18:0) + Water => Glycerophosphoglycerol + proton + octadecanoate (n-C18:0)  (cytosol)
   Genes: O5S_RS0101550 or EQ029_RS05370 [WP_011275459.1] or EQ029_RS07525 [WP_011275897.1] or O5S_RS0110280

167. Lysophospholipase L2 (2-acylglycerophosphoglycerol, n-C18:1) (LPLIPAL2G181), EC 3.1.1.5
   2-Acyl-sn-glycero-3-phosphoglycerol (n-C18:1) + Water => Glycerophosphoglycerol + proton + octadecenoate (n-C18:1)  (cytosol)
   Genes: EQ029_RS05370 [WP_011275459.1] or O5S_RS0101550 or O5S_RS0110280 or EQ029_RS07525 [WP_011275897.1]

168. Phosphoethanolamine Cytidyltransferase (PETHCT), EC 2.7.7.14
   CTP + O-phosphonatoethanaminium(1-) + proton => CDP-ethanolamine(1-) + Diphosphate  (cytosol)
   Genes: O5S_RS0104025

169. Alkyl Acylglycerol Phosphoethanolamine Transferase (AGLPET)
   1-alkyl 2-acylglycerol + CDP-ethanolamine(1-) + proton => 1-alkyl 2-acylglycerol 3-phosphoethanolamine + CMP + Water  (cytosol)
   Genes: mraY [WP_011276018.1] or O5S_RS0102155

170. S-Adenosyl-L-Methionine:Ethanolamine-Phosphate N-Methyltransferase (r0480), EC 2.1.1.103
   S-Adenosyl-L-methionine + O-phosphonatoethanaminium(1-) <=> N-methylethanolaminium phosphate(1-) + S-Adenosyl-L-homocysteine + proton  (cytosol)
   Genes: WP_011274978.1